RNA biosynthesis > RNA polymerase II-dependent transcription > transcription co-activation > TFIId complex > component TAF2
Asparagus officinalis, MapMan bin assignment (PLAZA 5.0)

Identifier: 15.3.4.2.3
Parent bin: RNA biosynthesis > RNA polymerase II-dependent transcription > transcription co-activation > TFIId complex

Genes assigned to this bin (1):
- evm.TU.AsparagusV1_10.1047.V1.1
